Organism: Oryza alta
Source: MapMan bin assignment (PLAZA 5.0)

4-hydroxybenzoate:polyprenyl diphosphate transferase (3):
GWHGAZTO047876, GWHGAZTO048366, GWHGAZTO094509

Hexaprenyldihydroxybenzoate O-methyltransferase (3):
GWHGAZTO036961, GWHGAZTO085846, GWHGAZTO085847

C-methyltransferase (2):
GWHGAZTO007203, GWHGAZTO059509

Hydroxylase (2):
GWHGAZTO077392, GWHGAZTO027524

MapMan bin: Coenzyme metabolism > prenylquinone biosynthesis > ubiquinone biosynthesis
Identifier: 7.8.3
Parent bin: Coenzyme metabolism > prenylquinone biosynthesis
Child terms with annotated genes: Coenzyme metabolism > prenylquinone biosynthesis > ubiquinone biosynthesis > 4-hydroxybenzoate:polyprenyl diphosphate transferase (COQ2) (3); Coenzyme metabolism > prenylquinone biosynthesis > ubiquinone biosynthesis > hexaprenyldihydroxybenzoate O-methyltransferase (COQ3) (3); Coenzyme metabolism > prenylquinone biosynthesis > ubiquinone biosynthesis > C-methyltransferase (COQ5) (2); Coenzyme metabolism > prenylquinone biosynthesis > ubiquinone biosynthesis > hydroxylase (COQ6) (2)
